MapMan bin: Carbohydrate metabolism > sorbitol metabolism
Species: Cenchrus purpureus
Database: MapMan bin assignment (PLAZA 5.0)
Identifier: 3.5
Parent bin: Carbohydrate metabolism
Child terms with annotated genes: Carbohydrate metabolism > sorbitol metabolism > aldose 6-phosphate reductase (4); Carbohydrate metabolism > sorbitol metabolism > sorbitol dehydrogenase (3)

Carbohydrate metabolism > sorbitol metabolism > aldose 6-phosphate reductase (4):
GWHGAORA058110, GWHGAORA015071, GWHGAORA015072, GWHGAORA015102

Carbohydrate metabolism > sorbitol metabolism > sorbitol dehydrogenase (3):
GWHGAORA012282, GWHGAORA012290, GWHGAORA037215
